Organism: Solanum tuberosum
Source: MapMan bin assignment (PLAZA 5.0)

Genes assigned to this bin (2):
- LOC102583911 (NHP2-like protein 1)
- LOC102588744 (NHP2-like protein 1)

MapMan bin: Protein biosynthesis > ribosome biogenesis > rRNA biosynthesis > post-transcriptional rRNA modification > methylation > C/D small nucleolar ribonucleoprotein (snoRNP) rRNA methylation complex > component Snu13
Identifier: 17.1.1.2.1.5.4
Parent bin: Protein biosynthesis > ribosome biogenesis > rRNA biosynthesis > post-transcriptional rRNA modification > methylation > C/D small nucleolar ribonucleoprotein (snoRNP) rRNA methylation complex
